A pathway in Gallus gallus.

How the pathway is wired:
- ARHGAP5 {P} inhibits RHOA
- RHOA leads to DIAPH1
- RHOA leads to (ROCK1, ROCK2)
- RHOA leads to PIP5K1C
- DIAPH1 leads to Stress fiber-FA formation (dashed line)
- DIAPH1 leads to (ACTB, ACTG1) (dashed line)
- (ROCK1, ROCK2) leads to (MYL5 {P}, MYLPF {P}, MYL7 {P}, MYL10 {P}, MYL12A {P}, MYL12B {P}, MYL2 {P}, MYL9 {P})
- (ROCK1, ROCK2) inhibits (PPP1R12A, PPP1R12B, PPP1R12C, PPP1CA, PPP1CB, PPP1CC)
- (MYL5 {P}, MYLPF {P}, MYL7 {P}, MYL10 {P}, MYL12A {P}, MYL12B {P}, MYL2 {P}, MYL9 {P}) leads to (ACTB, ACTG1)
- (PPP1R12A, PPP1R12B, PPP1R12C, PPP1CA, PPP1CB, PPP1CC) inhibits (MYL5 {P}, MYLPF {P}, MYL7 {P}, MYL10 {P}, MYL12A {P}, MYL12B {P}, MYL2 {P}, MYL9 {P})
- PIP5K1C leads to PIP2
- PIP2 leads to VCL
- PIP2 leads to (ACTB, ACTG1) (dashed line)
- VCL -- (FLNA, TGFB1I1 {P}, ACTN4, TLN1, ACTN1, FLNB, FLNC, TLN2)
- (LAMA1, COL1A1, VTN, THBS3, COL4A4, THBS1, THBS4, LAMA2, TNR, RELN, IBSP, SPP1, COL6A2, LAMA5, LAMB1, CHAD, TNC, LAMC3, LAMB2, LAMA3, COL4A2, COL1A2, COL5A3, LAMA4, COL2A1, LAMB3, COL5A2, COL4A6, THBS2, LAMC1, FN1, LAMC2, TNN, TNXB, VWF, COL4A1) leads to (ITGB6, ITGA10, ITGB8, ITGA6, ITGA2, ITGA5, ITGAV, ITGB1, ITGA4, ITGA2B, ITGA9, ITGA8, ITGB7, ITGA3, PELO, ITGA7, ITGB5, ITGA11, ITGB4, ITGB3)
- (ITGB6, ITGA10, ITGB8, ITGA6, ITGA2, ITGA5, ITGAV, ITGB1, ITGA4, ITGA2B, ITGA9, ITGA8, ITGB7, ITGA3, PELO, ITGA7, ITGB5, ITGA11, ITGB4, ITGB3) -- EMP2
- ACTN1 -- ZYX
- ITGA10 -- (FLNA, TGFB1I1 {P}, ACTN4, TLN1, ACTN1, FLNB, FLNC, TLN2)
- ITGA10 leads to SRC {P at Tyr419}
- SRC {P at Tyr419} leads to (ARHGAP5 {P}, ARHGAP35 {P})
- ITGA11 leads to (PRKCA, PRKCB, PRKCG)
- ITGA11 leads to PTK2 {P at Tyr397, P at Tyr861, P at Tyr925}
- (PRKCA, PRKCB, PRKCG) leads to PTK2 {P at Tyr397, P at Tyr861, P at Tyr925}
- PTK2 {P at Tyr397, P at Tyr861, P at Tyr925} leads to RASGRF1 {P}
- PTK2 {P at Tyr397, P at Tyr861, P at Tyr925} <-> SRC {P at Tyr419}
- PTK2 {P at Tyr397, P at Tyr861, P at Tyr925} leads to CAPN2 (dashed line)
- PTK2 {P at Tyr397, P at Tyr861, P at Tyr925} leads to TGFB1I1 {P}
- PTK2 {P at Tyr397, P at Tyr861, P at Tyr925} leads to PIK3R1:PIK3R3:PIK3R2:PIK3CA:PIK3CB:PIK3CD complex
- PTK2 {P at Tyr397, P at Tyr861, P at Tyr925} leads to BCAR1 {P}
- PTK2 {P at Tyr397, P at Tyr861, P at Tyr925} leads to (SHC3 {P}, SHC1 {P}, SHC2 {P}, SHC4 {P})
- PTK2 {P at Tyr397, P at Tyr861, P at Tyr925} leads to GRB2
- RASGRF1 {P} leads to RHOA
- CAPN2 inhibits TLN1
- TLN1 -- VCL
- TGFB1I1 {P} leads to (ACTB, ACTG1) (dashed line)
- PIK3R1:PIK3R3:PIK3R2:PIK3CA:PIK3CB:PIK3CD complex leads to PIP3
- PIP3 leads to PDPK1
- PIP3 leads to (AKT2 {P}, AKT1 {P at Ser473, P at Thr308}, AKT3 {P})
- PIP3 leads to ILK
- PIP3 leads to (VAV1, VAV2, VAV3)
- PDPK1 leads to (AKT2 {P}, AKT1 {P at Ser473, P at Thr308}, AKT3 {P})
- (AKT2 {P}, AKT1 {P at Ser473, P at Thr308}, AKT3 {P}) inhibits GSK3B {P at Ser9}
- (AKT2 {P}, AKT1 {P at Ser473, P at Thr308}, AKT3 {P}) leads to [PI3K-Akt signaling pathway] (dashed line)
- GSK3B {P at Ser9} inhibits CTNNB1 {P}
- CTNNB1 {P} -> (CCND2, CCND1, CCND3) (transcription/translation)
- [PI3K-Akt signaling pathway] leads to Cell survival [nucleus] (dashed line)
- ILK -- (PARVB, VCL, PARVA, PARVG)
- ILK -- TGFB1I1 {P}
- ILK leads to (AKT2 {P}, AKT1 {P at Ser473, P at Thr308}, AKT3 {P})
- (PARVB, VCL, PARVA, PARVG) -- (ACTB, ACTG1)
- (VAV1, VAV2, VAV3) leads to (RAC1, RAC3, RAC2)
- (RAC1, RAC3, RAC2) leads to (PAK3, PAK6, BUB1B, PAK4, PAK1, PAK2)
- (PAK3, PAK6, BUB1B, PAK4, PAK1, PAK2) inhibits (MYLK {P}, MYLK2 {P}, MYLK3 {P}, MYLK4 {P})
- (PAK3, PAK6, BUB1B, PAK4, PAK1, PAK2) leads to RAF1 {P at Thr491, P at Ser338}
- (PAK3, PAK6, BUB1B, PAK4, PAK1, PAK2) leads to MAP2K1 {P at Ser298, P at Ser222, P at Ser218}
- (MYLK {P}, MYLK2 {P}, MYLK3 {P}, MYLK4 {P}) leads to (MYL5 {P}, MYLPF {P}, MYL7 {P}, MYL10 {P}, MYL12A {P}, MYL12B {P}, MYL2 {P}, MYL9 {P})
- RAF1 {P at Thr491, P at Ser338} leads to FA turnover (dashed line)
- RAF1 {P at Thr491, P at Ser338} leads to MAP2K1 {P at Ser298, P at Ser222, P at Ser218}
- RAF1 {P at Thr491, P at Ser338} inhibits BAD {P at Ser118, P at Ser75, P at Ser99}
- MAP2K1 {P at Ser298, P at Ser222, P at Ser218} leads to (MAPK3 {P at Thr202, P at Tyr204}, MAPK3 {P at Thr185, P at Ser246, P at Tyr187, P at Ser248})
- MAP2K1 {P at Ser298, P at Ser222, P at Ser218} inhibits BAD {P at Ser118, P at Ser75, P at Ser99}
- (MAPK3 {P at Thr202, P at Tyr204}, MAPK3 {P at Thr185, P at Ser246, P at Tyr187, P at Ser248}) leads to ELK1 {P at Ser383, P at Ser389}
- (MAPK3 {P at Thr202, P at Tyr204}, MAPK3 {P at Thr185, P at Ser246, P at Tyr187, P at Ser248}) leads to BCL2 {P}
- ELK1 {P at Ser383, P at Ser389} -> (CCND2, CCND1, CCND3) (transcription/translation)
- ELK1 {P at Ser383, P at Ser389} -> (BIRC8, BIRC3) (transcription/translation)
- BCL2 {P} leads to Cell survival [nucleus] (dashed line)
- BCAR1 {P} leads to (CRK, CRKL)
- (CRK, CRKL) leads to DOCK1
- (CRK, CRKL) leads to RAPGEF1
- DOCK1 leads to (RAC1, RAC3, RAC2)
- RAPGEF1 leads to (RAP1B, RAP1A)
- (RAP1B, RAP1A) leads to BRAF
- BRAF leads to MAP2K1 {P at Ser298, P at Ser222, P at Ser218}
- (SHC3 {P}, SHC1 {P}, SHC2 {P}, SHC4 {P}) leads to GRB2
- GRB2 leads to SOS1
- SOS1 leads to H-RAS
- H-RAS leads to RAF1 {P at Thr491, P at Ser338}
- ITGAV -- (CAV1, CAV3, CAV2)
- (CAV1, CAV3, CAV2) leads to FYN
- FYN leads to (SHC3 {P}, SHC1 {P}, SHC2 {P}, SHC4 {P})
- PTEN inhibits PTK2 {P at Tyr397, P at Tyr861, P at Tyr925}
- PTEN inhibits PIP3
- CDC42 leads to ACTG1 (dashed line)
- CDC42 leads to (PAK3, PAK6, BUB1B, PAK4, PAK1, PAK2)
- CDC42 leads to RAC1 (dashed line)
- RAC1 leads to ACTG1 (dashed line)
- RAC3 leads to (MAPK8 {P}, MAPK9 {P}, MAPK10 {P}) (dashed line)
- (MAPK8 {P}, MAPK9 {P}, MAPK10 {P}) leads to JUN {P}
- JUN {P} -> (CCND2, CCND1, CCND3) (transcription/translation)
- (HGF, PDGFD, VEGFA, VEGFD, EGF, VEGFB, IGF-I, PGF, PDGFA, PDGFC, VEGFC, PDGFB) leads to Receptor tyrosine kinases (PDGFRA, FGR, TNK2, MET, KDR, FLT1, ERBB2, TXK, TESK2, SRMS, PDGFRB, TNK1, HCK, BLK, IGF1R, STYK1, EGFR, PTK6)
- Receptor tyrosine kinases (PDGFRA, FGR, TNK2, MET, KDR, FLT1, ERBB2, TXK, TESK2, SRMS, PDGFRB, TNK1, HCK, BLK, IGF1R, STYK1, EGFR, PTK6) leads to PTK2 {P at Tyr397, P at Tyr861, P at Tyr925}
- Receptor tyrosine kinases (PDGFRA, FGR, TNK2, MET, KDR, FLT1, ERBB2, TXK, TESK2, SRMS, PDGFRB, TNK1, HCK, BLK, IGF1R, STYK1, EGFR, PTK6) leads to (SHC3 {P}, SHC1 {P}, SHC2 {P}, SHC4 {P})
- RAP1A leads to MAPK9 {P}

Also drawn, without a connecting line: VASP

Members (186): MYLPF, PDGFRA, CAPN2, RAC1, LAMA1, COL1A1, MAPK3, VTN, HGF, SHC3, PIK3R1, FGR, BRAF, ITGB6, ITGA10, COL4A4, THBS1, ILK, CCND2, THBS4, LAMA2, TNR, ITGB8, ROCK1, ITGA6, FYN, PPP1R12A, TNK2, VAV1, PDGFD, VEGFA, MET, KDR, CRK, CTNNB1, ITGA2, RELN, ITGA5, MAPK8, PAK3, PARVB, ZYX, IBSP, SPP1, COL6A2, PTK2, JUN, PAK6, ITGAV, ITGB1, LAMA5, ITGA4, RAF1, BUB1B, ITGA2B, MAP2K1, LAMB1, VEGFD, FLT1, PDPK1, ERBB2, EGF, CAV1, MYLK, CAV3, CHAD, BCL2, EMP2, TNC, LAMC3, CRKL, SHC1, LAMB2, PIK3R3, CDC42, RAP1B, PTEN, LAMA3, ACTB, GRB2, ITGA9, COL4A2, PAK4, CCND1, TXK, RAC3, TESK2, SRMS, COL1A2, MAPK9, ITGA8, AKT2, PDGFRB, VASP, SOS1, LAMA4, ARHGAP5, COL2A1, LAMB3, RAP1A, COL5A2, DOCK1, ITGB7, COL4A6, BIRC8, PIK3R2, THBS2, HCK, IGF-I, FLNA, GSK3B, BLK, LAMC1, FN1, LAMC2, PGF, ITGA3, PIK3CA, TNN, BIRC3, CCND3, AKT1, TNXB, PAK1, TGFB1I1, PIP5K1C, PELO, IGF1R, ACTN4, SRC, ACTG1, H-RAS, ITGA7, PDGFA, BCAR1, VCL, CAV2, PIK3CB, ITGB5, AKT3, STYK1, TLN1, ROCK2, RAC2, PIK3CD, PDGFC, VWF, ITGA11, ITGB4, RAPGEF1, ITGB3, EGFR, VEGFC, PAK2, PTK6, RHOA, RASGRF1, MYLK2, PDGFB, COL4A1, SHC2, SHC4, PRKCA, PRKCB, ARHGAP35, PPP1R12B, PPP1R12C, PPP1CA, PPP1CB, PPP1CC, MYL10, MYL12A, MYL12B, MYL2, MYL9, MYLK3, MYLK4, ACTN1, PARVA, PARVG, FLNB, FLNC, TLN2, MAPK10, VAV2, VAV3

Compounds: PIP3 (HMDB0004249), PIP2 (CHEBI:18348)

This is the pathway: Focal adhesion
Gallus gallus pathway, WikiPathways WP306
This pathway was inferred from Homo sapiens pathway WP306.gpml (WP306_r140479) with a 88.0% conversion rate.
Classified as: cell adhesion signaling pathway

Cell-matrix adhesions play essential roles in important biological processes including cell motility, cell proliferation, cell differentiation, regulation of gene expression and cell survival. At the cell-extracellular matrix contact points, specialized structures are formed and termed focal adhesions, where bundles of actin filaments are anchored to transmembrane receptors of the integrin family through a multi-molecular complex of junctional plaque proteins. Some of the constituents of focal adhesions participate in the structural link between membrane receptors and the actin cytoskeleton, while others are signalling molecules, including different protein kinases and phosphatases, their substrates, and various adapter proteins. Integrin signaling is dependent upon the non-receptor tyrosine kinase activities of the FAK and src proteins as well as the adaptor protein functions of FAK, src and Shc to initiate downstream signaling events. These signalling events culminate in reorganization of the actin cytoskeleton; a prerequisite for changes in cell shape and motility, and gene expression. Similar morphological alterations and modulation of gene expression are initiated by the binding of growth factors to their respective receptors, emphasizing the considerable crosstalk between adhesion- and growth factor-mediated signalling.

Proteins on this pathway have targeted assays available via the CPTAC Assay Portal

Protein phosphorylation sites were added based on information from PhosphoSitePlus (R), www.phosphosite.org.

Linked pathways: Cell motility; Cell cycle; PI3K-Akt signaling pathway; Wnt signaling pathway; Phosphatidylinositol signaling; Regulation of actin cytoskeleton
Diagram labels: Extracellular matrix - receptor interactions; Actin polymerization; Filopodia / lamellipodia formation; Cell proliferation; Cytokine-cytokine receptor interactions; Nucleus
Notes on components:
- MAPK3 {P at Thr202, P at Tyr204}: MAPK4; mitogen-activated protein kinase 4 [EC:2.7.1.-]
- SHC3 {P}: SHC3; neuronal Sh
- ILK: ILK; integrin-linked kinase [EC:2.7.1.-]
- FYN: FYN; FYN oncogene related to SRC FGR YES [EC:2.7.1.112]
- PTK2 {P at Tyr397, P at Tyr861, P at Tyr925}: PTK2; PTK2 protein tyrosine kinase 2 [EC:2.7.1.112
- RAF1 {P at Thr491, P at Ser338}: RAF1; v-raf-1 murine leukemia viral oncogene homolog 1 [EC:2.7.1.-]
- MAP2K1 {P at Ser298, P at Ser222, P at Ser218}: MAP2K1; mitogen-activated protein kinase kinase 1 [EC:2.7.1.-]
- CAV1: CAV1; caveolin 1 caveolae protein 22kD
- CAV3: CAV3; caveolin 3
- MAPK3 {P at Thr185, P at Ser246, P at Tyr187, P at Ser248}: MAPK1; mitogen-activated protein kinase 1 [EC:2.7.1.-]
- SHC1 {P}: SHC1; SHC (Src homology 2 domain containing) transforming protein 1
- RAP1B: RAP1B; RAP1B member of RAS oncogene family
- GRB2: GRB2; growth factor receptor-bound protein 2
- VASP: VASP; vasodilator-stimulated phosphoprotein
- SOS1: SOS1; son of sevenless homolog 1 (Drosophila)
- RAP1A: RAP1A; RAP1A member of RAS oncogene family
- DOCK1: DOCK1; dedicator of cyto-kinesis
- SRC {P at Tyr419}: SRC; v-src sarcoma (Schmidt-Ruppin A-2) viral oncogene homolog (avian) [EC:2.7.1.112]
- VCL: VCL; vinculin
- CAV2: CAV2; caveolin 2
- SHC2 {P}: SHC1; SHC (Src homology 2 domain containing) transforming protein 1
- SHC4 {P}: SHC1; SHC (Src homology 2 domain containing) transforming protein 1
- PRKCA: SRC; v-src sarcoma (Schmidt-Ruppin A-2) viral oncogene homolog (avian) [EC:2.7.1.112]
- PRKCB: SRC; v-src sarcoma (Schmidt-Ruppin A-2) viral oncogene homolog (avian) [EC:2.7.1.112]
- PRKCG: SRC; v-src sarcoma (Schmidt-Ruppin A-2) viral oncogene homolog (avian) [EC:2.7.1.112]
References:
- Guo W et al. (2004) Integrin signalling during tumour progression. Nat Rev Mol Cell Biol. PMID 15459662
- Berman AE et al. (2003) Integrins: structure and signaling. Biochemistry (Mosc). PMID 14756624
- Schlaepfer DD et al. (2004) Multiple connections link FAK to cell motility and invasion. Curr Opin Genet Dev. PMID 15108811
- Schmitz AA et al. (2000) Rho GTPases: signaling, migration, and invasion. Exp Cell Res. PMID 11082269
- Petit V et al. (2000) Focal adhesions: structure and dynamics. Biol Cell. PMID 11229600
- Hlobilkovأƒآ، A et al. (2003) The mechanism of action of the tumour suppressor gene PTEN. Biomed Pap Med Fac Univ Palacky Olomouc Czech Repub. PMID 15034601
- Lee JW et al. (2004) Mitogenic signal transduction by integrin- and growth factor receptor-mediated pathways. Mol Cells. PMID 15179030
- Turner CE (2000) Paxillin and focal adhesion signalling. Nat Cell Biol. PMID 11146675
- Nicholson KM et al. (2002) The protein kinase B/Akt signalling pathway in human malignancy. Cell Signal. PMID 11882383
- Vanhaesebroeck B et al. (2000) The PI3K-PDK1 connection: more than just a road to PKB. Biochem J. PMID 10698680
- Mitra SK et al. (2005) Focal adhesion kinase: in command and control of cell motility. Nat Rev Mol Cell Biol. PMID 15688067
- Burridge K et al. (2004) Rho and Rac take center stage. Cell. PMID 14744429
- Parsons JT (2003) Focal adhesion kinase: the first ten years. J Cell Sci. PMID 12640026
- Oloumi A et al. (2004) Regulation of E-cadherin expression and beta-catenin/Tcf transcriptional activity by the integrin-linked kinase. Biochim Biophys Acta. PMID 15053919
- Stupack DG et al. (2002) Get a ligand, get a life: integrins, signaling and cell survival. J Cell Sci. PMID 12235283
- Danen EH et al. (2001) Fibronectin, integrins, and growth control. J Cell Physiol. PMID 11573199
- Comoglio PM et al. (2003) Interactions between growth factor receptors and adhesion molecules: breaking the rules. Curr Opin Cell Biol. PMID 14519391